Predicted complex F11R-MALL
Organism: Homo sapiens
Complex Portal accession: CPX-23340

Components:
MALL (MAL-like protein, UniProt Q13021)
F11R (Junctional adhesion molecule A, UniProt Q9Y624)

hu.MAP: huMAP3_06123.1
Evidence: machine learning method evidence used in automatic assertion (ECO:0008004)